Trehalose biosynthesis in Cyclobacterium marinum DSM 745

Class: Glycan biosynthesis. Proteins placed by automatic annotation (unreviewed entries).

Member: alpha,alpha-trehalose-phosphate synthase (UDP-forming) (EC 2.4.1.15). Genes: Cycma_3422 (G0IWF7)
  D-glucose 6-phosphate + UDP-alpha-D-glucose = alpha,alpha-trehalose 6-phosphate + UDP + H(+) [RHEA:18889]
